Organism: Equus caballus

Ligands in cell-cell communication lists:
ROBO1: listed by ConnectomeDB2025; inferred from the human pair; PMID 12504588
[this receptor]: listed by ConnectomeDB2025; inferred from the human pair; PMID 12504588
SLIT1: listed by ConnectomeDB2025; inferred from the human pair; PMID 30547091
SLIT2: listed by ConnectomeDB2025; inferred from the human pair; PMID 29317497
SLIT3: listed by ConnectomeDB2025; inferred from the human pair; PMID 29504949

Receptor: ROBO2